# Carbohydrate metabolism > sorbitol metabolism > aldose 6-phosphate reductase

Organism: Tarenaya hassleriana
Source: MapMan bin assignment (PLAZA 5.0)

Genes assigned to this bin (2):
- THA.LOC104807774
- THA.LOC104807775

Identifier: 3.5.1
Parent bin: Carbohydrate metabolism > sorbitol metabolism
